FAD biosynthesis in Candidatus Pantoea floridensis

Class: Cofactor biosynthesis. Proteins placed by automatic annotation (unreviewed entries).

Sub-pathway: FAD from FMN
Step 1 of 1: FAD synthase (EC 2.7.7.2); riboflavin kinase (EC 2.7.1.26). Genes: SAMN06273570_1148 (A0A286BRQ0)
  FMN + ATP + H(+) = FAD + diphosphate [RHEA:17237]
  riboflavin + ATP = FMN + ADP + H(+) [RHEA:14357]
